Organism: Scaptodrosophila lebanonensis. Proteins placed by automatic annotation (unreviewed entries).

Member: protein xylosyltransferase (EC 2.4.2.26). Genes: LOC115622651 (A0A6J2TAY4)
  L-seryl-[protein] + UDP-alpha-D-xylose = 3-O-(beta-D-xylosyl)-L-seryl-[protein] + UDP + H(+) [RHEA:50192]
Other members. Genes: LOC115622911 (A0A6J2TA40)

Pathway: heparan sulfate biosynthesis (glycan metabolism) in Scaptodrosophila lebanonensis.
